Acylcarnitine Pentadeca-5,12-dienoylcarnitine (SMP0124235, PW125691)

Organism: Homo sapiens
Category: Metabolite Pathway / Metabolic

Description
Pentadeca-5,12-dienoylcarnitine is an acylcarnitine. The general role of acylcarnitines is to transport acyl-groups, organic acids and fatty acids, from the cytoplasm into the mitochondria so that they can be broken down to produce energy. As part of this process, pentadeca-5,12-dienoic acid is first transported into the cell via the long-chain fatty acid transport protein 1 (FATP1). Once inside the cell it undergoes a reaction to form an acyl-CoA derivative called pentadeca-5,12-dienoyl-CoA. This reaction is facilitated by the long-chain fatty-acid CoA ligase 1 protein, which adds a CoA moiety to appropriate acyl groups. Many acyl-CoA groups will then further react with other zwitterionic compounds such as carnitine (to form acylcarnitines) and amino acids (to form acyl amides). The carnitine needed to form acylcarnitines inside the cell is transported into the cell by the organic cation/carnitine transporter 2. In forming an acylcarnitine derivative, pentadeca-5,12-dienoyl-CoA reacts with L-carnitine to form pentadeca-5,12-dienoylcarnitine. This reaction is catalyzed by carnitine O-palmitoyltransferase. This enzyme resides in the mitochondrial outer membrane. While this reaction takes place, the pentadeca-5,12-dienoylcarnitine is moved into the mitochondrial intermembrane space. Following the reaction, the newly synthesized acylcarnitine is transported into the mitochondrial matrix by a mitochondrial carnitine/acylcarnitine carrier protein found in the mitochondrial inner membrane. Once in the matrix, pentadeca-5,12-dienoylcarnitine can react with the carnitine O-palmitoyltransferase 2 enzyme found in the mitochondrial inner membrane to once again form pentadeca-5,12-dienoyl-CoA and L-carnitine. Pentadeca-5,12-dienoyl-CoA then enters into the mitochondrial beta-oxidation pathway to form aceytl-CoA. Acetyl-CoA can go on to enter the TCA cycle, or it can react with L-carnitine to form L-acetylcarnitine in a reaction catalyzed by Carnitine O-acetyltransferase. This reaction can occur in both directions, and L-acetylcarnitine and CoA can react to form acetyl-CoA and L-carnitine in certain circumstances. Finally, acetyl-CoA in the cytosol can be catalyzed by acetyl-CoA carboxylase 1 to form malonyl-CoA, which inhibits the action of carnitine O-palmitoyltransferase 1, thereby preventing pentadeca-5,12-dienoylcarnitine from forming and thereby preventing it from being transported into the mitochondria.

Reactions among these elements
1. Malonyl-CoA => Acetyl-CoA + Carbon dioxide; catalyst: Malonyl-CoA decarboxylase, mitochondrial (MLYCD)
2. Acetyl-CoA + L-Carnitine <=> L-Acetylcarnitine + Coenzyme A; catalyst: Carnitine O-acetyltransferase (CRAT)
3. L-Acetylcarnitine + L-Carnitine => Acetyl-CoA + Coenzyme A; catalyst: Carnitine O-acetyltransferase (CRAT)
4. Acetyl-CoA => Malonyl-CoA; catalyst: Acetyl-CoA carboxylase 1 (ACACA)

Proteins
Carnitine O-palmitoyltransferase 1, liver isoform (CPT1A, P50416); Long-chain fatty acid transport protein 1 (SLC27A1, Q6PCB7); Mitochondrial carnitine/acylcarnitine carrier protein (SLC25A20, O43772); Long-chain-fatty-acid--CoA ligase 1 (ACSL1, P33121); Acetyl-CoA carboxylase 1 (ACACA, Q13085); Malonyl-CoA decarboxylase, mitochondrial (MLYCD, O95822); Carnitine O-palmitoyltransferase 2, mitochondrial (CPT2, P23786); Carnitine O-acetyltransferase (CRAT, P43155); Transporter

Genes in the diagram
SLC22A5

Compounds and other labels in the diagram
Acetyl-CoA; Adenosine monophosphate; Adenosine triphosphate; Biotin; Carbon dioxide; Coenzyme A; Fatty Acids; L-Acetylcarnitine; L-Carnitine; Magnesium; Malonyl-CoA; Manganese; Pyrophosphate

References
PMID 1607358, PMID 8584017, PMID 14702039, PMID 12189492, PMID 7892212